Organism: Zea mays
Source: MapMan bin assignment (PLAZA 5.0)

Genes assigned to this bin (3):
- LOC100304161
- LOC103627513 (G patch domain-containing protein 4)
- LOC103628985 (uncharacterized LOC103628985)

MapMan bin: RNA biosynthesis > RNA polymerase III-dependent transcription > TFIIIb transcription factor complex > component BDP1
Identifier: 15.4.3.2
Parent bin: RNA biosynthesis > RNA polymerase III-dependent transcription > TFIIIb transcription factor complex
